Viral life cycle - HIV-1 - Thalassotalea fonticola
KEGG pathway tft03250
Organism: Thalassotalea fonticola (Prokaryotes > Bacteria > other Gammaproteobacteria > Thalassotalea)
Genes are placed on KEGG's reference pathway by orthology. The organism may not use every step.
Only part of this genome's gene assignments is listed here.
Class: Genetic Information Processing > Information processing in viruses

## Genes
* RI844_12685: peptidylprolyl isomerase [K03767; EC 5.2.1.8]
